A KEGG organism pathway
Organism: Pendulispora albinea (Prokaryotes > Bacteria > Myxococcota > Pendulispora)
Derived from the reference map by orthology, which does not show that the pathway is active here.
Only part of this genome's gene assignments is listed here.

Interactions and regulation (reference wiring, genes placed by orthology)
  Key: -> activation, -| inhibition, => induced expression, =| repressed expression, --- binding, -+- dissociation, ..> indirect effect, -/- lost interaction, ... state change.
  N-Acetyl-D-glucosamine is linked to nagE (relation type not given)
  nagE is linked to N-Acetyl-D-glucosamine 6-phosphate (relation type not given)
  Galactitol is linked to LZC94_26250 [gatA] (relation type not given)
  LZC94_26250 [gatA] is linked to Galactitol 1-phosphate (relation type not given)

Genes
  LZC94_26250: PTS sugar transporter subunit IIA [K02773; EC 2.7.1.200]
  nagE (LZC94_00220): N-acetylglucosamine PTS system EIICBA or EIICB component [K02804; EC 2.7.1.193]
  ptsP (LZC94_11175): phosphoenolpyruvate-protein phosphotransferase (PTS system enzyme I) [K08483; EC 2.7.3.9]

This pathway is Phosphotransferase system (PTS) - Pendulispora albinea.
KEGG pathway palj02060
Class: Environmental Information Processing > Membrane transport

The phosphoenolpyruvate (PEP)-dependent phosphotransferase system (PTS) is a major mechanism used by bacteria for uptake of carbohydrates, particularly hexoses, hexitols, and disaccharides, where the source of energy is from PEP. The PTS consists of two general components, enzyme I (EI) and histidine phosphocarrier protein (HPr), and of membrane-bound sugar specific permeases (enzymes II). Each enzyme II (EII) complex consists of one or two hydrophobic integral membrane domains (domains C and D) and two hydrophilic domains (domains A and B). EII complexes may exist as distinct proteins or as a single multidomain protein. The PTS catalyzes the uptake of carbohydrates and their conversion into their respective phosphoesters during transport. There are four successive phosphoryl transfers in the PTS. Initial autophosphorylation of EI, using PEP as a substrate, is followed by transfer of the phosphoryl group from EI to HPr. EIIA catalyzes the self-phosphoryl transfer from HPr after which the phosphoryl group is transferred to histidine or cysteine residues of EIIB. The sugar is transported through the membrane-bound EIIC and is phosphorylated by the appropriate sugar-specific EIIB.
